Organism: Chenopodium quinoa
Source: MapMan bin assignment (PLAZA 5.0)

Genes assigned to this bin (6):
- AUR62023868
- AUR62002317
- LOC110706025 (spliceosome-associated protein 130 A-like)
- LOC110696665 (spliceosome-associated protein 130 A)
- LOC110721248 (spliceosome-associated protein 130 A-like)
- AUR62002616

MapMan bin: RNA processing > pre-mRNA splicing > U2-type-intron-specific major spliceosome > U2 small nuclear ribonucleoprotein particle (snRNP) > splicing factor 3B complex > component SF3B3
Identifier: 16.2.1.2.4.3
Parent bin: RNA processing > pre-mRNA splicing > U2-type-intron-specific major spliceosome > U2 small nuclear ribonucleoprotein particle (snRNP) > splicing factor 3B complex
